MapMan bin: External stimuli response > light > UV-A/blue light > cryptochrome-mediated photoperception > bHLH-XII-class regulatory cryptochrome-binding protein
Species: Beta vulgaris subsp. vulgaris
Database: MapMan bin assignment (MapMan store resource 534)
Identifier: 26.1.2.1.3
Parent bin: External stimuli response > light > UV-A/blue light > cryptochrome-mediated photoperception

Genes assigned to this bin (12):
bv1_014620_pnwp bv3_060900_tcwq bv3_065070_ixyi bv5_110950_cnxp bv5_113160_mzap bv5_115830_yjii bv6_140160_fnct bv6_141490_ncmt bv6_149840_tdcj bv6_155050_yefe bv7_168260_jzca bv9_217290_hqxy
